Organism: Bos indicus. Proteins placed by automatic annotation (unreviewed entries).

Sub-pathway: hypotaurine from L-cysteine
Step 1 of 2: cysteine dioxygenase (EC 1.13.11.20). Genes: CDO1 (A0A6P5CE87)
  L-cysteine + O2 = 3-sulfino-L-alanine + H(+) [RHEA:20441]

Pathway: taurine biosynthesis (organosulfur biosynthesis) in Bos indicus.
